EMBL GEMs Legionella jordanis BL 540: Aromatic Compounds Degradation, B Ketoadipate pathway
Organism: Legionella jordanis BL 540
5 reactions and 1 gene.
The model file names no subsystems; reactions are grouped by the subsystem or pathway that their identifiers have in BiGG, VMH, KEGG or MetaCyc, so a group may be only a fragment of its pathway.

1. 3-oxoadipate enol-lactone hydrolase, EC 3.1.1.24
   H2O + 5-Oxo-4,5-dihydrofuran-2-acetate → H+ + 3-Oxoadipate  (cytosol)
   Genes: WP_058471737.1

2. 3-oxoadipate CoA-transferase, EC 2.8.3.6
   Succinyl-CoA + 3-Oxoadipate → 3-Oxoadipyl-CoA + Succinate  (cytosol)

3. Vanillateoxygen oxidoreductase  demethylating, EC 1.14.13.82
   H+ + NADH + O2 + Vanillate → Formaldehyde + H2O + NAD+ + 3,4-Dihydroxybenzoate  (cytosol)

4. Protocatechuate 3 4 dioxygenase, EC 1.13.11.3
   O2 + 3,4-Dihydroxybenzoate → 2 H+ + Cis,cis-Butadiene-1,2,4-tricarboxylate  (cytosol)

5. MUCCY kt, EC 5.5.1.2
   H+ + Cis,cis-Butadiene-1,2,4-tricarboxylate → 4-Carboxymuconolactone  (cytosol)